Coenzyme metabolism > FMN/FAD biosynthesis > FAD synthetase (RibF)
Acer truncatum, MapMan bin assignment (PLAZA 5.0)

Identifier: 7.10.11
Parent bin: Coenzyme metabolism > FMN/FAD biosynthesis

Genes assigned to this bin (1):
- Atru.chr11.1240
